IMP biosynthesis via salvage pathway in Chitinophaga dinghuensis

Class: Purine metabolism. Proteins placed by automatic annotation (unreviewed entries).

Sub-pathway: IMP from hypoxanthine
Step 1 of 1: hypoxanthine phosphoribosyltransferase (EC 2.4.2.8). Genes: CLV59_10313 (A0A327W3Y1)
  GMP + diphosphate = guanine + 5-phospho-alpha-D-ribose 1-diphosphate [RHEA:25424]
  IMP + diphosphate = hypoxanthine + 5-phospho-alpha-D-ribose 1-diphosphate [RHEA:17973]
